Organism: Cenchrus purpureus
Source: MapMan bin assignment (PLAZA 5.0)

Small GTPase (4):
GWHGAORA018121, GWHGAORA026261, GWHGAORA052420, GWHGAORA054509

Nucleotide exchange factor (3):
GWHGAORA055376, GWHGAORA050288, GWHGAORA027026

Canonical effector (4):
GWHGAORA029345 GWHGAORA029463 GWHGAORA049901 GWHGAORA057134

Plant-specific effector (2):
GWHGAORA008789 GWHGAORA047508

MON1-CCZ1 nucleotide exchange factor complex (4):
GWHGAORA002164 GWHGAORA030025 GWHGAORA036407 GWHGAORA046409

MapMan bin: Vesicle trafficking > post-Golgi trafficking > vesicle tethering > RAB5-RAB7-dependent pathway
Identifier: 22.3.4.5
Parent bin: Vesicle trafficking > post-Golgi trafficking > vesicle tethering
Child terms with annotated genes: Vesicle trafficking > post-Golgi trafficking > vesicle tethering > RAB5-RAB7-dependent pathway > small GTPase (RAB5) (4); Vesicle trafficking > post-Golgi trafficking > vesicle tethering > RAB5-RAB7-dependent pathway > RAB5 nucleotide exchange factor (VPS9) (3); Vesicle trafficking > post-Golgi trafficking > vesicle tethering > RAB5-RAB7-dependent pathway > RAB5 canonical effector (EREX) (4); Vesicle trafficking > post-Golgi trafficking > vesicle tethering > RAB5-RAB7-dependent pathway > RAB5 plant-specific effector (PUF2) (2); Vesicle trafficking > post-Golgi trafficking > vesicle tethering > RAB5-RAB7-dependent pathway > MON1-CCZ1 RAB7 nucleotide exchange factor complex (4)
